UMP biosynthesis via de novo pathway in Shigella flexneri

Class: Pyrimidine metabolism. Proteins placed by automatic annotation (unreviewed entries).

Sub-pathway: (S)-dihydroorotate from bicarbonate
Step 1 of 3: carbamoyl-phosphate synthase (glutamine-hydrolyzing) (EC 6.3.5.5); glutaminase (EC 3.5.1.2). Genes: carA (SF0029, A0A384L9A7)
  hydrogencarbonate + L-glutamine + 2 ATP + H2O = carbamoyl phosphate + L-glutamate + 2 ADP + phosphate + 2 H(+) [RHEA:18633]
  L-glutamine + H2O = L-glutamate + NH4(+) [RHEA:15889]
